Reactions with no subsystem in Oscillatoria acuminata PCC 6304
Subsystem of EMBL GEMs Oscillatoria acuminata PCC 6304, a genome-scale metabolic model of Oscillatoria acuminata PCC 6304. It holds 10 reactions and 9 genes.

1. L-alanine dehydrogenase (ALAD_syn), EC 1.4.1.1
   H+ + NADH + Ammonium + Pyruvate => L-Alanine + H2O + NAD+  (cytosol)
   Genes: WP_015147963.1

2. Biomass reaction (Growth)
   0.000215957 10-Formyltetrahydrofolate + 0.497466 L-Alanine + 0.000215957 S-Adenosyl-L-methionine + 0.286451 L-Arginine + 0.233442 L-Asparagine + 0.233442 L-Aspartate + 52.4155 ATP + 0.00504062 Calcium + 0.00504062 Chloride + 0.000557809 CoA + 9.68419e-05 Co2+ + 0.129292 CTP + 0.000686609 Cu2+ + 0.0886878 L-Cysteine + 0.0253397 DATP + 0.0261638 DCTP + 0.0261638 DGTP + 0.0253397 DTTP + 0.000215957 FAD + 0.00650293 Fe2+ + 0.00756142 Fe3+ + 0.254849 L-Glutamine + 0.254849 L-Glutamate + 0.59329 Glycine + 0.208303 GTP + 47.0666 H2O + 0.0917461 L-Histidine + 0.281354 L-Isoleucine + 0.189029 Potassium + 0.436303 L-Leucine + 0.332324 L-Lysine + 0.148832 L-Methionine + 0.00840103 Magnesium + 0.000215957 5,10-Methylenetetrahydrofolate + 0.000669178 Mn2+ + 9.68419e-05 Menaquinol 8 + 0.00177318 NAD+ + 0.000432883 NADP+ + 0.179414 L-Phenylalanine + 0.214074 L-Proline + 0.000215957 Pyridoxal 5'-phosphate + 0.000215957 Riboflavin + 0.208977 L-Serine + 0.004201 Sulfate + 0.000215957 5,6,7,8-Tetrahydrofolate + 0.000215957 Thiamine diphosphate + 0.245675 L-Threonine + 0.0550478 L-Tryptophan + 0.133541 L-Tyrosine + 0.0968419 Undecaprenyl-diphospho-N-acetylmuramoyl-(N-acetylglucosamine)-L-ala-D-glu-meso-2,6-diaminopimeloyl-D-ala-D-ala + 0.139553 UTP + 0.409798 L-Valine + 0.000330231 Zinc => 52.2462 ADP + 52.2462 H+ + 52.242 Phosphate + 0.749462 Diphosphate  (cytosol)

3. 4 carboxymuconolactone decarboxylase (CMLDC), EC 4.1.1.44
   4-Carboxymuconolactone => CO2 + H+ + 5-Oxo-4,5-dihydrofuran-2-acetate  (cytosol)

4. Oxygen Independent coproporphyrinogen-III oxidase (CPPPGOAN2_1)
   2 S-Adenosyl-L-methionine + Coproporphyrinogen III + 2 NADPH + 2 Ferredoxin (oxidized form 4:2) => 2 CO2 + 2 5'-Deoxyadenosine + 2 H+ + 2 L-Methionine + 2 NADP+ + Protoporphyrinogen IX + 2 Ferredoxin (reduced form 4:2)  (cytosol)
   Genes: WP_015146609.1

5. Cysteine transaminase irreversible (CYSTAi), EC 2.6.1.3
   L-Glutamate + Mercaptopyruvate => 2-Oxoglutarate + L-Cysteine  (cytosol)

6. Cysteine lyase (nadph) (CYSLY3)
   L-Cysteine + H+ + NADPH => L-Alanine + Hydrogen sulfide + NADP+  (cytosol)
   Genes: WP_083896854.1

7. Ferredoxin thioredoxin reductase (FTR), EC 1.8.7.2
   2 H+ + Oxidized thioredoxin + 2 Reduced ferredoxin => Reduced thioredoxin + 2 Oxidized ferredoxin  (cytosol)
   Genes: WP_015151528.1

8. Glutaredoxin reductase (GRXR), EC 1.8.4.2
   Glutaredoxin (oxidized) + 2 Reduced glutathione => Glutaredoxin (reduced) + Oxidized glutathione  (cytosol)
   Genes: WP_015147393.1 or WP_015149759.1 or WP_044196491.1

9. Acetohydroxy acid isomeroreductase (KARA1i), EC 1.1.1.86
   (S)-2-Acetolactate + H+ + NADPH => (R)-2,3-Dihydroxy-3-methylbutanoate + NADP+  (cytosol)
   Genes: WP_015151192.1

10. PPGKr, EC 3.1.3.9
   D-Glucose 6-phosphate + H2O => D-Glucose + Phosphate  (cytosol)
   Genes: WP_015146444.1